One subsystem of Path2Models BMID000000140504, a genome-scale metabolic model of Theileria parva strain Muguga: 4 reactions and 2 genes.
The model assigns no subsystems; reactions are grouped by the KEGG pathway of their KEGG reaction, so a group may be only a fragment of its pathway. Arrows are two-way because the pipeline did not curate directions.

- H2O + NAD(+) + L-glutamate <-> H(+) + NADH(2-) + NH4(+) + 2-oxoglutarate in the intracellular. L-glutamate:NAD+ oxidoreductase (deaminating) (EC 1.4.1.2, 1.4.1.3, 1.4.1.4), encoded by gdh2 or aatB. KEGG R00243.
- H(+) + NADH(2-) + 2-oxoglutarate + L-glutamine zwitterion <-> NAD(+) + 2 L-glutamate in the intracellular. L-glutamate:NAD+ oxidoreductase (transaminating) (EC 1.4.1.14), encoded by aatB or gdh2. KEGG R00093.
- H(+) + 2-oxoglutarate + L-glutamine zwitterion + NADPH <-> NADP(+) + 2 L-glutamate in the intracellular. L-Glutamate:NADP+ oxidoreductase (transaminating) (EC 1.4.1.13), encoded by aatB or gdh2. KEGG R00114.
- H2O + NADP(+) + L-glutamate <-> H(+) + NH4(+) + 2-oxoglutarate + NADPH in the intracellular. L-Glutamate:NADP+ oxidoreductase (deaminating) (EC 1.4.1.13, 1.4.1.2, 1.4.1.3, 1.4.1.4), encoded by aatB or gdh2. KEGG R00248.

Subsystem: Nitrogen metabolism